Organism: Gossypium hirsutum
Source: MapMan bin assignment (PLAZA 5.0)

Genes assigned to this bin (4):
Gohir.A06G029400, Gohir.D06G028400, Gohir.D05G266500, Gohir.A05G264075

MapMan bin: Protein homeostasis > ubiquitin-proteasome system > ubiquitin-fold protein conjugation > UFM conjugation > UFM-conjugation E2 protein
Identifier: 19.2.2.6.3
Parent bin: Protein homeostasis > ubiquitin-proteasome system > ubiquitin-fold protein conjugation > UFM conjugation
